Bcl2l14
Organism: Rattus norvegicus (translated from human by orthology)
Evidence: text mining, prediction, high-throughput screens or automatic expansion of pathway diagrams; not curated as such by hand
Identifier: Q6AYK4
Protein name: Apoptosis facilitator Bcl-2-like protein 14

Text-mined or predicted regulation:
1. Transcription factors without a cited paper, each regulates transcription of Bcl2l14: A6IHU9, A6KC47, Ets1, Foxa1, Gata2, Gata3, Tal1, Tfap2c [PAZAR, DoRothEA confidence D]; Hnf4a [ARACNe-GTEx, PAZAR, DoRothEA confidence D]; Rbpj, Rela, Relb, Terf2 [ReMap, DoRothEA confidence D]